Organism: Rattus norvegicus (translated from human by orthology)
Modification: phosphorylation

Substrates and sites (the sources may list a subunit or partner of the modifying enzyme):
Amph: Ser272 [HPRD, PhosphoSite, phosphoELM]; Ser276 [HPRD, PhosphoSite, phosphoELM]; Ser285 [HPRD, PhosphoSite, phosphoELM]
[this protein]: Thr367 [SIGNOR; PMID 21078675]
Csnk2a1: Thr344 [HPRD, PhosphoSite, phosphoELM]; Thr360 [HPRD, PhosphoSite, phosphoELM]; Ser362 [HPRD, PhosphoSite, phosphoELM]; Ser370 [HPRD, PhosphoSite, phosphoELM]
Csnk2b: Ser209 [HPRD, PhosphoSite, phosphoELM]
Kif11: Thr926 [HPRD, PhosphoSite, phosphoELM]
Lmna: Thr19 [HPRD, PhosphoSite, phosphoELM]; Ser22 [HPRD, PhosphoSite, phosphoELM]
Lmnb1: Ser393 [HPRD, PhosphoSite, phosphoELM]
Map2k1: Thr286 [HPRD, PhosphoSite, phosphoELM]
Nes: Thr316 [HPRD, PhosphoSite, phosphoELM]
Pak1: Ser174 [SIGNOR; PMID 19520772]; Ser174 [RLIMS-P, SIGNOR; PMID 19520772]; Thr211 [HPRD, PhosphoSite, phosphoELM]
Ppp1r1b: Thr75 [HPRD, PhosphoSite, phosphoELM]
Psen1: Thr355 [HPRD, PhosphoSite, phosphoELM]
Rb1: Ser242 [HPRD, PhosphoSite, phosphoELM]; Thr245 [HPRD, PhosphoSite, phosphoELM]; Thr366 [HPRD, PhosphoSite, phosphoELM]; Ser799 [HPRD, PhosphoSite, phosphoELM]; Ser803 [HPRD, PhosphoSite, phosphoELM]
Rbl2: Thr639 [HPRD, PhosphoSite, phosphoELM]; Ser1064 [HPRD, PhosphoSite, phosphoELM]; Ser1108 [HPRD, PhosphoSite, phosphoELM]
Src: Ser75 [HPRD, PhosphoSite, phosphoELM]
Stmn1: Ser38 [HPRD, PhosphoSite, phosphoELM]
Syn1: Ser549 [HPRD, PhosphoSite, phosphoELM]; Ser551 [HPRD, PhosphoSite, phosphoELM]

Enzyme: Cdk11b
Protein name: Cyclin-dependent kinase 11B